Carbohydrate metabolism > nucleotide sugar biosynthesis
Cucumis sativus L., MapMan bin assignment (PLAZA 5.0)

Identifier: 3.13
Parent bin: Carbohydrate metabolism
Child terms with annotated genes: Carbohydrate metabolism > nucleotide sugar biosynthesis > GDP-D-mannose biosynthesis (4); Carbohydrate metabolism > nucleotide sugar biosynthesis > GDP-L-fucose biosynthesis (3); Carbohydrate metabolism > nucleotide sugar biosynthesis > UDP-D-glucuronic acid biosynthesis (10); Carbohydrate metabolism > nucleotide sugar biosynthesis > UDP-D-galacturonic acid biosynthesis (7); Carbohydrate metabolism > nucleotide sugar biosynthesis > UDP-D-xylose biosynthesis (9); Carbohydrate metabolism > nucleotide sugar biosynthesis > nucleotide rhamnose biosynthesis (3); Carbohydrate metabolism > nucleotide sugar biosynthesis > UDP-L-arabinose biosynthesis (8); Carbohydrate metabolism > nucleotide sugar biosynthesis > UDP-D-glucose 4-epimerase (3); Carbohydrate metabolism > nucleotide sugar biosynthesis > UDP-N-acetylglucosamine biosynthesis (6)

Carbohydrate metabolism > nucleotide sugar biosynthesis > GDP-D-mannose biosynthesis (4):
CsaV3_6G022080, CsaV3_3G041970, CsaV3_1G001840, CsaV3_6G001370

Carbohydrate metabolism > nucleotide sugar biosynthesis > GDP-L-fucose biosynthesis (3):
CsaV3_2G007730, CsaV3_3G007870, CsaV3_4G005740

Carbohydrate metabolism > nucleotide sugar biosynthesis > UDP-D-glucuronic acid biosynthesis (10):
CsaV3_1G002790 CsaV3_1G040000 CsaV3_2G001660 CsaV3_3G023420 CsaV3_4G008770 CsaV3_5G027030 CsaV3_6G032490 CsaV3_6G032500 CsaV3_6G033570 CsaV3_6G034020

Carbohydrate metabolism > nucleotide sugar biosynthesis > UDP-D-galacturonic acid biosynthesis (7):
- CsaV3_1G029310
- CsaV3_1G032190
- CsaV3_2G007810
- CsaV3_2G011740
- CsaV3_3G003130
- CsaV3_3G009770
- CsaV3_3G016290

Carbohydrate metabolism > nucleotide sugar biosynthesis > UDP-D-xylose biosynthesis (9):
- CsaV3_3G035180
- CsaV3_6G014590
- CsaV3_6G023940
- CsaV3_4G000820
- CsaV3_6G024100
- CsaV3_6G023950
- CsaV3_5G008090
- CsaV3_5G026440
- CsaV3_UNG225760

Carbohydrate metabolism > nucleotide sugar biosynthesis > nucleotide rhamnose biosynthesis (3):
- CsaV3_2G031320
- CsaV3_4G008170
- CsaV3_5G003330

Carbohydrate metabolism > nucleotide sugar biosynthesis > UDP-L-arabinose biosynthesis (8):
- CsaV3_1G003390
- CsaV3_1G006170
- CsaV3_1G037730
- CsaV3_3G047280
- CsaV3_4G009070
- CsaV3_4G010130
- CsaV3_5G032700
- CsaV3_6G033720

Carbohydrate metabolism > nucleotide sugar biosynthesis > UDP-D-glucose 4-epimerase (3):
CsaV3_4G006660, CsaV3_5G001840, CsaV3_5G003160

Carbohydrate metabolism > nucleotide sugar biosynthesis > UDP-N-acetylglucosamine biosynthesis (6):
- CsaV3_1G038770
- CsaV3_2G010560
- CsaV3_3G037280
- CsaV3_4G007480
- CsaV3_4G032170
- CsaV3_6G052860
